Organism: Solanum tuberosum
Source: MapMan bin assignment (Mercator4 v7, UniTato)

Genes assigned to this bin (1):
- Soltu.DM.10G000100

MapMan bin: RNA processing > organelle RNA modification > C-to-U RNA editing > PPR-type RNA editing factor activities > RNA editing factor *(SLG1)
Identifier: 15.7.3.3.30
Parent bin: RNA processing > organelle RNA modification > C-to-U RNA editing > PPR-type RNA editing factor activities
